Organism: Bacillus gaemokensis. Proteins placed by automatic annotation (unreviewed entries).

Sub-pathway: (4-hydroxyphenyl)pyruvate from prephenate (NAD(+) route)
Step 1 of 1: prephenate dehydrogenase (EC 1.3.1.12). Genes: BAGA_15325 (A0A073KKQ1)
  prephenate + NAD(+) = 3-(4-hydroxyphenyl)pyruvate + CO2 + NADH [RHEA:13869]

Pathway: L-tyrosine biosynthesis (amino-acid biosynthesis) in Bacillus gaemokensis.
